Organism: Sphingobacterium puteale. Proteins placed by automatic annotation (unreviewed entries).

Sub-pathway: isopentenyl diphosphate from 1-deoxy-D-xylulose 5-phosphate
Step 1 of 6: 1-deoxy-D-xylulose-5-phosphate reductoisomerase (EC 1.1.1.267). Genes: dxr (D7322_04200, A0A420W274)
  2-C-methyl-D-erythritol 4-phosphate + NADP(+) = 1-deoxy-D-xylulose 5-phosphate + NADPH + H(+) [RHEA:13717]
Step 2 of 6: 2-C-methyl-D-erythritol 4-phosphate cytidylyltransferase (EC 2.7.7.60). Genes: ispD (D7322_03760, A0A420W305)
  2-C-methyl-D-erythritol 4-phosphate + CTP + H(+) = 4-CDP-2-C-methyl-D-erythritol + diphosphate [RHEA:13429]
Step 3 of 6: 4-(cytidine 5'-diphospho)-2-C-methyl-D-erythritol kinase (EC 2.7.1.148). Genes: ispE (D7322_07580, A0A420W047)
  4-CDP-2-C-methyl-D-erythritol + ATP = 4-CDP-2-C-methyl-D-erythritol 2-phosphate + ADP + H(+) [RHEA:18437]
Step 4 of 6: 2-C-methyl-D-erythritol 2,4-cyclodiphosphate synthase (EC 4.6.1.12). Genes: ispF (D7322_00720, A0A420W3Q3)
  4-CDP-2-C-methyl-D-erythritol 2-phosphate = 2-C-methyl-D-erythritol 2,4-cyclic diphosphate + CMP [RHEA:23864]
Step 5 of 6: (E)-4-hydroxy-3-methylbut-2-enyl-diphosphate synthase (flavodoxin) (EC 1.17.7.3); (E)-4-hydroxy-3-methylbut-2-enyl-diphosphate synthase (ferredoxin) (EC 1.17.7.1). Genes: ispG (D7322_27000, A0A420VQ77)
  (2E)-4-hydroxy-3-methylbut-2-enyl diphosphate + oxidized [flavodoxin] + H2O + 2 H(+) = 2-C-methyl-D-erythritol 2,4-cyclic diphosphate + reduced [flavodoxin] [RHEA:43604]
  (2E)-4-hydroxy-3-methylbut-2-enyl diphosphate + 2 oxidized [2Fe-2S]-[ferredoxin] + H2O = 2-C-methyl-D-erythritol 2,4-cyclic diphosphate + 2 reduced [2Fe-2S]-[ferredoxin] + H(+) [RHEA:26119]

Pathway: isopentenyl diphosphate biosynthesis via DXP pathway (isoprenoid biosynthesis) in Sphingobacterium puteale.
